One subsystem of EMBL GEMs Domibacillus indicus SD 111, a genome-scale metabolic model of Domibacillus indicus SD 111: 35 reactions and 12 genes.
The model file names no subsystems; reactions are grouped by the subsystem or pathway that their identifiers have in BiGG, VMH, KEGG or MetaCyc, so a group may be only a fragment of its pathway.

reaction | equation | compartment | EC | gene rule | PMID
Acyl-CoA dehydrogenase (octanoyl-CoA) | FAD + Octanoyl-CoA (n-C8:0CoA) <=> FADH2 + Trans-Oct-2-enoyl-CoA | cytosol | 1.3.99.3 | - | -
3-hydroxyacyl-CoA dehydratase (3-hydroxyoctanoyl-CoA) | (S)-3-Hydroxyoctanoyl-CoA <=> H2O + Trans-Oct-2-enoyl-CoA | cytosol | 4.2.1.74 | WP_046175419.1 or WP_046175578.1 | -
3-cis-2-trans-enoyl-CoA isomerase | Tetradecenoyl-CoA (n-C14:1CoA) <=> Trans-Tetradec-2-enoyl-CoA | cytosol | 5.3.3.8 | WP_046174238.1 or WP_046175419.1 | -
3-hydroxyacyl-CoA dehydratase (3-hydroxytetradecanoyl-CoA) | (S)-3-Hydroxytetradecanoyl-CoA <=> H2O + Trans-Tetradec-2-enoyl-CoA | cytosol | 4.2.1.74 | WP_046175419.1 or WP_046175578.1 | -
3-cis-2-trans-enoyl-CoA isomerase | Hexadecenoyl-CoA (n-C16:1CoA) <=> Trans-Hexadec-2-enoyl-CoA | cytosol | 5.3.3.8 | WP_046174238.1 or WP_046175419.1 | -
3-hydroxyacyl-CoA dehydratase (3-hydroxyhexadecanoyl-CoA) | (S)-3-Hydroxyhexadecanoyl-CoA <=> H2O + Trans-Hexadec-2-enoyl-CoA | cytosol | 4.2.1.74 | WP_046175419.1 or WP_046175578.1 | -
3-cis-2-trans-enoyl-CoA isomerase | Octadecenoyl-CoA (n-C18:1CoA) <=> Trans-Octadec-2-enoyl-CoA | cytosol | 5.3.3.8 | WP_046174238.1 or WP_046175419.1 | -
3-hydroxyacyl-CoA dehydratase (3-hydroxyoctadecanoyl-CoA) | (S)-3-Hydroxyoctadecanoyl-CoA <=> H2O + Trans-Octadec-2-enoyl-CoA | cytosol | 4.2.1.134 | WP_046175419.1 | -
3-hydroxyacyl-CoA dehydratase (3-hydroxybutanoyl-CoA) | (S)-3-Hydroxybutanoyl-CoA <=> Crotonoyl-CoA + H2O | cytosol | 4.2.1.55 | WP_046175419.1 | -
3-hydroxyacyl-CoA dehydrogenase (acetoacetyl-CoA) | (S)-3-Hydroxybutanoyl-CoA + NAD+ => Acetoacetyl-CoA + H+ + NADH | cytosol | 1.1.1.35 | WP_046174238.1 | -
Acetyl-CoA C-acetyltransferase | 2 Acetyl-CoA <=> Acetoacetyl-CoA + CoA | cytosol | 2.3.1.9 | WP_046173376.1 or WP_046175890.1 | -
3-hydroxyacyl-CoA dehydrogenase (3-oxooctadecanoyl-CoA) | (S)-3-Hydroxyoctadecanoyl-CoA + NAD+ => 3-Oxooctadecanoyl-CoA + H+ + NADH | cytosol | 1.1.1.35 | WP_046174238.1 | -
Acetyl-CoA acyltransferase (hexadecanoyl-CoA), (r) | 3-Oxooctadecanoyl-CoA + CoA <=> Acetyl-CoA + Palmitoyl-CoA (n-C16:0CoA) | cytosol | - | WP_046173376.1 | -
Acetyl-CoA C-acyltransferase (butanoyl-CoA) (r) | Acetyl-CoA + Butanoyl-CoA <=> 3-Oxohexanoyl-CoA + CoA | cytosol | 2.3.1.9 | WP_046173376.1 or WP_046175646.1 | -
3-hydroxyacyl-CoA dehydrogenase (3-oxohexanoyl-CoA) | 3-Oxohexanoyl-CoA + H+ + NADH <=> (S)-3-Hydroxyhexanoyl-CoA + NAD+ | cytosol | 1.1.1.35 | WP_046175647.1 | -
3-hydroxyacyl-CoA dehydratase (3-hydroxyhexanoyl-CoA) | (S)-3-Hydroxyhexanoyl-CoA <=> H2O + Trans-Hex-2-enoyl-CoA | cytosol | 4.2.1.74 | WP_046175419.1 or WP_046175578.1 | -
3-hydroxyacyl-CoA dehydrogenase (3-oxohexanoyl-CoA) | (S)-3-Hydroxyhexanoyl-CoA + NAD+ => 3-Oxohexanoyl-CoA + H+ + NADH | cytosol | 1.1.1.35 | WP_046174238.1 | -
Acetyl-CoA C-acyltransferase (hexanoyl-CoA) (r) | Acetyl-CoA + Hexanoyl-CoA (n-C6:0CoA) <=> 3-Oxooctanoyl-CoA + CoA | cytosol | 2.3.1.9 | WP_046173376.1 or WP_046175646.1 | -
3-hydroxyacyl-CoA dehydrogenase (3-oxooctanoyl-CoA) | 3-Oxooctanoyl-CoA + H+ + NADH <=> (S)-3-Hydroxyoctanoyl-CoA + NAD+ | cytosol | 1.1.1.35 | WP_046175647.1 | -
3-hydroxyacyl-CoA dehydrogenase (3-oxooctanoyl-CoA) | (S)-3-Hydroxyoctanoyl-CoA + NAD+ => 3-Oxooctanoyl-CoA + H+ + NADH | cytosol | 1.1.1.35 | WP_046174238.1 | -
Acetyl-CoA C-acyltransferase (octanoyl-CoA) (r) | Acetyl-CoA + Octanoyl-CoA (n-C8:0CoA) <=> 3-Oxodecanoyl-CoA + CoA | cytosol | 2.3.1.9 | WP_046173376.1 or WP_046175646.1 | -
3-hydroxyacyl-CoA dehydrogenase (3-oxodecanoyl-CoA) | 3-Oxodecanoyl-CoA + H+ + NADH <=> (S)-3-Hydroxydecanoyl-CoA + NAD+ | cytosol | 1.1.1.35 | WP_046175647.1 | -
3-hydroxyacyl-CoA dehydratase (3-hydroxydecanoyl-CoA) | (S)-3-Hydroxydecanoyl-CoA <=> Trans-Dec-2-enoyl-CoA + H2O | cytosol | 4.2.1.74 | WP_046175419.1 or WP_046175578.1 | -
Acyl-CoA dehydrogenase (decanoyl-CoA) | Decanoyl-CoA (n-C10:0CoA) + FAD <=> Trans-Dec-2-enoyl-CoA + FADH2 | cytosol | 1.3.99.3 | - | -
3-hydroxyacyl-CoA dehydrogenase (3-oxodecanoyl-CoA) | (S)-3-Hydroxydecanoyl-CoA + NAD+ => 3-Oxodecanoyl-CoA + H+ + NADH | cytosol | 1.1.1.35 | WP_046174238.1 | -
Acetyl-CoA C-acyltransferase (dodecanoyl-CoA) (r) | Acetyl-CoA + Dodecanoyl-CoA (n-C12:0CoA) <=> 3-Oxotetradecanoyl-CoA + CoA | cytosol | 2.3.1.9 | WP_046173376.1 | -
3-hydroxyacyl-CoA dehydrogenase (3-oxotetradecanoyl-CoA) | 3-Oxotetradecanoyl-CoA + H+ + NADH <=> (S)-3-Hydroxytetradecanoyl-CoA + NAD+ | cytosol | 1.1.1.35 | WP_046175647.1 | -
3-hydroxyacyl-CoA dehydrogenase (3-oxotetradecanoyl-CoA) | (S)-3-Hydroxytetradecanoyl-CoA + NAD+ => 3-Oxotetradecanoyl-CoA + H+ + NADH | cytosol | 1.1.1.35 | WP_046174238.1 | -
Acetyl-CoA C-acyltransferase (tetradecanoyl-CoA) (r) | Acetyl-CoA + Tetradecanoyl-CoA (n-C14:0CoA) <=> 3-Oxohexadecanoyl-CoA + CoA | cytosol | 2.3.1.9 | WP_046173376.1 or WP_046175646.1 | -
3-hydroxyacyl-CoA dehydrogenase (3-oxohexadecanoyl-CoA) | 3-Oxohexadecanoyl-CoA + H+ + NADH <=> (S)-3-Hydroxyhexadecanoyl-CoA + NAD+ | cytosol | 1.1.1.35 | WP_046175647.1 | -
3-hydroxyacyl-CoA dehydrogenase (3-oxohexadecanoyl-CoA) | (S)-3-Hydroxyhexadecanoyl-CoA + NAD+ => 3-Oxohexadecanoyl-CoA + H+ + NADH | cytosol | 1.1.1.35 | WP_046174238.1 | -
Acetyl-CoA carboxylase | Acetyl-CoA + ATP + Bicarbonate => ADP + H+ + Malonyl-CoA + Phosphate | cytosol | 6.4.1.2 | WP_046173699.1 and WP_046173802.1 and WP_046173803.1 and WP_046174049.1 and WP_046174157.1 | -
Acetyl-CoA C-acyltransferase (decanoyl-CoA) (r) | 3-Oxododecanoyl-CoA + CoA => Acetyl-CoA + Decanoyl-CoA (n-C10:0CoA) | cytosol | 2.3.1.9 | WP_046173376.1 | -
3-hydroxyacyl-CoA dehydrogenase (3-oxododecanoyl-CoA) | 3-Oxododecanoyl-CoA + H+ + NADH <=> (S)-3-Hydroxydodecanoyl-CoA + NAD+ | cytosol | 1.1.1.35 | WP_046175647.1 | -
3-hydroxyacyl-CoA dehydrogenase (3-oxododecanoyl-CoA) | (S)-3-Hydroxydodecanoyl-CoA + NAD+ => 3-Oxododecanoyl-CoA + H+ + NADH | cytosol | 1.1.1.35 | WP_046174238.1 | -

Genes: WP_046173376.1, WP_046175890.1, WP_046175646.1, WP_046173699.1, WP_046173802.1, WP_046173803.1, WP_046174049.1, WP_046174157.1, WP_046174238.1, WP_046175419.1, WP_046175578.1, WP_046175647.1

Subsystem: Membrane Lipid Metabolism